Organism: Saccharum spontaneum
Source: MapMan bin assignment (PLAZA 5.0)

3-hydroxylase (2):
Sspon.05G0004770-2D, Sspon.05G0004770-1A

MapMan bin: Phytohormone action > salicylic acid > conjugation and degradation
Identifier: 11.8.3
Parent bin: Phytohormone action > salicylic acid
Child terms with annotated genes: Phytohormone action > salicylic acid > conjugation and degradation > salicylic acid 3-hydroxylase (DLO) (2)
